Propanoate degradation in Krasilnikovia cinnamomea

Class: Organic acid metabolism. Proteins placed by automatic annotation (unreviewed entries).

Member: aconitate hydratase (EC 4.2.1.3). Genes: EV385_4987 (A0A4Q7ZPU0)
  citrate = D-threo-isocitrate [RHEA:10336]
Member: 3-isopropylmalate dehydratase (EC 4.2.1.33). Genes: leuC (EV385_1579, A0A4Q7ZHD3)
  (2R,3S)-3-isopropylmalate = (2S)-2-isopropylmalate [RHEA:32287]
